GMP biosynthesis via salvage pathway in Streptococcus constellatus subsp. pharyngis SK1060 = CCUG 46377

Class: Purine metabolism. Proteins placed by automatic annotation (unreviewed entries).

Sub-pathway: GMP from guanine
Step 1 of 1: hypoxanthine phosphoribosyltransferase (EC 2.4.2.8). Genes: ANG5_1371 (U2ZQQ7)
  GMP + diphosphate = guanine + 5-phospho-alpha-D-ribose 1-diphosphate [RHEA:25424]
  IMP + diphosphate = hypoxanthine + 5-phospho-alpha-D-ribose 1-diphosphate [RHEA:17973]
